A KEGG organism pathway
Organism: Rothia kristinae (Prokaryotes > Bacteria > Actinomycetota > Rothia)
The steps and any description are KEGG's general ones. This genome's genes are matched to them by orthology.

## Reactions
* 1-Hydroxymethylnaphthalene => 1-Naphthaldehyde. 1-Hydroxymethylnaphthalene + NAD+ <=> 1-Naphthaldehyde + NADH + H+ (R06917, EC 1.1.1.1). Catalysed by alcohol dehydrogenase, propanol-preferring: adhP (I6G21_04335).
* (2-Naphthyl)methanol => 2-Naphthaldehyde. (2-Naphthyl)methanol + NAD+ <=> 2-Naphthaldehyde + NADH + H+ (R06927, EC 1.1.1.1). Catalysed by alcohol dehydrogenase, propanol-preferring: adhP.

Name of this pathway: Naphthalene degradation - Rothia kristinae
KEGG pathway rkr00626
Class: Metabolism > Xenobiotics biodegradation and metabolism
